AGORA2 Serratia odorifera DSM 4582: CoA synthesis
Organism: Serratia odorifera DSM 4582
10 reactions and 10 genes.

- 3-methyl-2-oxobutanoate + Water + 5,10-Methylenetetrahydrofolate → 2-Dehydropantoate + 5,6,7,8-Tetrahydrofolate in the cytosol. 3-methyl-2-oxobutanoate hydroxymethyltransferase (EC 2.1.2.11), encoded by HMPREF0758_RS10205.
- 2-Dehydropantoate + proton + Nicotinamide adenine dinucleotide phosphate - reduced ⇌ Nicotinamide adenine dinucleotide phosphate + (R)-Pantoate in the cytosol. 2 dehydropantoate 2 reductase (EC 1.1.1.169), encoded by HMPREF0758_RS05340 or (HMPREF0758_RS00940 or HMPREF0758_RS14430).
- beta-alanine + ATP + (R)-Pantoate → AMP + proton + (R)-Pantothenate + Diphosphate in the cytosol. pantothenate synthase (EC 6.3.2.1), encoded by HMPREF0758_RS10200.
- ATP + (R)-Pantothenate → D-4-Phosphopantothenate + ADP + proton in the cytosol. Pantothenate Kinase (EC 2.7.1.33), encoded by HMPREF0758_RS07805.
- D-4-Phosphopantothenate + ATP + L-cysteine → N-((R)-4-Phosphopantothenoyl)-L-cysteine + AMP + proton + Diphosphate in the cytosol. Phosphopantothenate-Cysteine Ligase (EC 6.3.2.-, 6.3.2.5), no gene assigned.
- N-((R)-4-Phosphopantothenoyl)-L-cysteine + proton → Carbon dioxide + Pantetheine 4-phosphate in the cytosol. Phosphopantothenoylcysteine Decarboxylase (EC 4.1.1.36), no gene assigned.
- ATP + proton + Pantetheine 4-phosphate → Dephospho-CoA + Diphosphate in the cytosol. Phosphopantetheine Adenylyltransferase (Ec 2.7.7.3), encoded by HMPREF0758_RS05975.
- ATP + Dephospho-CoA → ADP + Coenzyme A + proton in the cytosol. Dephospho Coenzyme A Kinase (EC 2.7.1.24), encoded by HMPREF0758_RS02355.
- apoprotein + Coenzyme A → acyl carrier protein + proton + adenosine 3,5-bismonophosphate(4-) in the cytosol. acyl-carrier protein synthase (EC 2.7.8.7), encoded by HMPREF0758_RS11625.
- acyl carrier protein + Water → apoprotein + proton + Pantetheine 4-phosphate in the cytosol. [acyl-carrier-protein] phosphodiesterase (EC 3.1.4.14), encoded by HMPREF0758_RS01045.